Complex: Predicted complex GIR2-RBG2
Organism: Saccharomyces cerevisiae S288C
Complex Portal accession: CPX-27034

Components:
- RBG2 (Ribosome-interacting GTPase 2, UniProt P53295)
- GIR2 (Protein GIR2, UniProt Q03768)

Evidence: machine learning method evidence used in automatic assertion (ECO:0008004)